A KEGG organism pathway
Organism: Blautia producta DSM 935 (Prokaryotes > Bacteria > Clostridia > Blautia)
Projected from a reference pathway through KEGG orthologs, so not all of it need apply to this organism.

## Reaction sequence 1
(1) Chorismate => Anthranilate. Chorismate + Ammonia <=> Anthranilate + Pyruvate + H2O (R00985, EC 4.1.3.27). Catalysed by anthranilate synthase component I: trpE (BLCOC_32150); anthranilate synthase/phosphoribosyltransferase: trpGD (BLCOC_32140). Alternatively: Chorismate + L-Glutamine <=> Anthranilate + Pyruvate + L-Glutamate (R00986, EC 4.1.3.27). Catalysed by anthranilate synthase component I: trpE; anthranilate synthase/phosphoribosyltransferase: trpGD.
(2) Anthranilate <=> N-(5-Phospho-D-ribosyl)anthranilate. N-(5-Phospho-D-ribosyl)anthranilate + Diphosphate <=> Anthranilate + 5-Phospho-alpha-D-ribose 1-diphosphate (R01073, EC 2.4.2.18). Catalysed by anthranilate synthase/phosphoribosyltransferase: trpGD.
(3) N-(5-Phospho-D-ribosyl)anthranilate <=> 1-(2-Carboxyphenylamino)-1-deoxy-D-ribulose 5-phosphate (R03509, EC 5.3.1.24). Catalysed by phosphoribosylanthranilate isomerase: trpF (BLCOC_32120).
(4) 1-(2-Carboxyphenylamino)-1-deoxy-D-ribulose 5-phosphate <=> Indoleglycerol phosphate. 1-(2-Carboxyphenylamino)-1-deoxy-D-ribulose 5-phosphate <=> Indoleglycerol phosphate + CO2 + H2O (R03508, EC 4.1.1.48). Catalysed by indole-3-glycerol phosphate synthase: trpC (BLCOC_32130).
(5) Indoleglycerol phosphate <=> L-Tryptophan. L-Serine + Indoleglycerol phosphate <=> L-Tryptophan + D-Glyceraldehyde 3-phosphate + H2O (R02722, EC 4.2.1.20). Catalysed by tryptophan synthase alpha chain: trpA (BLCOC_32100); tryptophan synthase beta chain: trpB_2 (BLCOC_32110), trpB_3 (BLCOC_35800); tryptophan synthase beta chain: trpB_1 (BLCOC_23760).

## Reaction sequence 2 (genes listed for only part of it)
(1) Phosphoenolpyruvate + D-Erythrose 4-phosphate => 2-Dehydro-3-deoxy-D-arabino-heptonate 7-phosphate. Phosphoenolpyruvate + D-Erythrose 4-phosphate + H2O <=> 2-Dehydro-3-deoxy-D-arabino-heptonate 7-phosphate + Orthophosphate (R01826, EC 2.5.1.54). Catalysed by 3-deoxy-7-phosphoheptulonate synthase: aroF_1 (BLCOC_36740); 3-deoxy-7-phosphoheptulonate synthase: aroF_2 (BLCOC_39660).
(2) 2-Dehydro-3-deoxy-D-arabino-heptonate 7-phosphate => 3-Dehydroquinate. 2-Dehydro-3-deoxy-D-arabino-heptonate 7-phosphate <=> 3-Dehydroquinate + Orthophosphate (R03083, EC 4.2.3.4). Catalysed by 3-dehydroquinate synthase: aroB (BLCOC_28300).
(3) 3-Dehydroquinate <=> 3-Dehydroshikimate. 3-Dehydroquinate <=> 3-Dehydroshikimate + H2O (R03084, EC 4.2.1.10). Catalysed by 3-dehydroquinate dehydratase I: aroD (BLCOC_40040).
(4) 3-Dehydroshikimate <=> Shikimate. Reaction R02413. No gene is listed for this step.
(5) Shikimate => Shikimate 3-phosphate. ATP + Shikimate <=> ADP + Shikimate 3-phosphate (R02412, EC 2.7.1.71). Catalysed by shikimate kinase: aroK_1 (BLCOC_15020), aroK_2 (BLCOC_53110).
(6) Shikimate 3-phosphate <=> 5-O-(1-Carboxyvinyl)-3-phosphoshikimate. Phosphoenolpyruvate + Shikimate 3-phosphate <=> Orthophosphate + 5-O-(1-Carboxyvinyl)-3-phosphoshikimate (R03460, EC 2.5.1.19). Catalysed by 3-phosphoshikimate 1-carboxyvinyltransferase: aroA1 (BLCOC_26860).
(7) 5-O-(1-Carboxyvinyl)-3-phosphoshikimate => Chorismate. 5-O-(1-Carboxyvinyl)-3-phosphoshikimate <=> Chorismate + Orthophosphate (R01714, EC 4.2.3.5). Catalysed by chorismate synthase: aroC (BLCOC_04600).

## Reaction sequence 3
(1) Chorismate <=> Prephenate (R01715, EC 5.4.99.5). Catalysed by chorismate mutase: BLCOC_47640; chorismate mutase / prephenate dehydratase: pheA (BLCOC_34340).
(2) Prephenate => Phenylpyruvate. Prephenate <=> Phenylpyruvate + H2O + CO2 (R01373, EC 4.2.1.51). Catalysed by chorismate mutase / prephenate dehydratase: pheA.
(3) Phenylpyruvate <=> L-Phenylalanine. L-Phenylalanine + 2-Oxoglutarate <=> Phenylpyruvate + L-Glutamate (R00694, EC 2.6.1.1, 2.6.1.9). Catalysed by histidinol-phosphate aminotransferase: hisC_2 (BLCOC_51640); aspartate aminotransferase: aspC (BLCOC_46630).

## Further reactions
3-(4-Hydroxyphenyl)pyruvate <=> L-Tyrosine. L-Tyrosine + 2-Oxoglutarate <=> 3-(4-Hydroxyphenyl)pyruvate + L-Glutamate (R00734, EC 2.6.1.1, 2.6.1.9). Catalysed by histidinol-phosphate aminotransferase: hisC_2; aspartate aminotransferase: aspC.
L-Arogenate => L-Phenylalanine. L-Arogenate <=> L-Phenylalanine + H2O + CO2 (R00691, EC 4.2.1.51). Catalysed by chorismate mutase / prephenate dehydratase: pheA.
Indoleglycerol phosphate <=> Indole. Indoleglycerol phosphate <=> Indole + D-Glyceraldehyde 3-phosphate (R02340, EC 4.2.1.20). Catalysed by tryptophan synthase alpha chain: trpA; tryptophan synthase beta chain: trpB_2, trpB_3; tryptophan synthase beta chain: trpB_1.
Indole => L-Tryptophan. L-Serine + Indole <=> L-Tryptophan + H2O (R00674, EC 4.2.1.20). Catalysed by tryptophan synthase alpha chain: trpA; tryptophan synthase beta chain: trpB_2, trpB_3; tryptophan synthase beta chain: trpB_1.

The pathway described above: Phenylalanine, tyrosine and tryptophan biosynthesis - Blautia producta DSM 935
KEGG pathway bcoc00400
Class: Metabolism > Amino acid metabolism

## Modules complete in this genome
Tryptophan biosynthesis, chorismate => tryptophan (M00023)
